Cysteine and methionine metabolism in Bos taurus
Subsystem of 9913 (GEMsforTrophicLevels), a genome-scale metabolic model of Bos taurus. It holds 47 reactions and 52 genes.

reaction | equation | compartment | EC | gene rule | PMID
HMR_3877 | H2O + SAH -> adenosine + homocysteine | cytosol | 3.3.1.1 | AHCYL2 or AHCY or AHCYL1 | 8093102
HMR_3879 | homocysteine + serine -> H2O + L-cystathionine | cytosol | 4.2.1.22 | CBS | 681363
HMR_3881 | H2O + L-cystathionine -> 2-oxobutyrate + cysteine + H+ + NH3 | cytosol | 4.4.1.1 | ENSBTAG00000004415 or CTH | 10212249, 629532
HMR_3912 | AKG + cysteine <-> glutamate + mercaptopyruvate | cytosol | 2.6.1.1, 2.6.1.3 | GOT2 or GOT1 | 7426616, 7719646
HMR_5391 | 4-methylthio-2-oxobutanoic acid + glutamate -> AKG + methionine | cytosol | 2.6.1.5 | TAT | -
HMR_8066 | 3-sulfopyruvate + glutamate <-> AKG + L-cysteate | cytosol | 2.6.1.1, 2.6.1.3 | GOT2 or GOT1 | -
HMR_3875 | ATP + H2O + methionine -> Pi + PPi + SAM | cytosol | 2.5.1.6 | MAT1A or ENSBTAG00000007516 or MAT2B or MAT2A | 7213623
HMR_3919 | H2O + N-acetylmethionine <-> acetate + methionine | cytosol | 3.5.1.14 | ACY1 | 9518469
HMR_5390 | H2O + methionine + O2 -> 4-methylthio-2-oxobutanoic acid + H+ + H2O2 + NH3 | cytosol | 1.4.3.2 | IL4I1 | -
Methionine Transaminase | methionine + pyruvate <-> alanine + 4-Methyl-Thio-Oxo-Butyrate | cytosol | 3.1.1.3 | - | 1770796, 3689352, 7848263, 619045
Methionine Decarboxylase | H+ + 4-Methyl-Thio-Oxo-Butyrate -> CO2 + 3-Methyl-Thio-Propionate | cytosol | 3.1.1.3 | - | 100496, 619045
HMR_3928 | H+ + mercaptopyruvate + sulfite -> H2S2O3 + pyruvate | cytosol | 2.8.1.2 | MPST or TST | 1953758, 851908
L-Cysteine L-Homocysteine-Lyase (Deaminating) | cysteine + H2O <-> H+ + H2S + NH4+ + pyruvate | cytosol | 4.4.1.1 | ENSBTAG00000004415 or CTH | 10212249, 629532
HMR_4323 | H+ + H2S + serine -> cysteine + H2O | cytosol | 4.2.1.22 | CBS | 681363
HMR_3995 | cystine + H+ + NADPH <-> 2 cysteine + NADP+ | cytosol | 1.8.1.9 | TXNRD3 or ATG9B or TXNRD1 or TXNRD2 | 18042542
L-Cysteine:NAD+ Oxidoreductase; | cystine + H+ + NADH <-> 2 cysteine + NAD+ | cytosol | 1.8.1.6 | - | -
HMR_4302 | cysteine + H2O -> 2 H+ + H2S + NH3 + pyruvate | cytosol | 4.4.1.1, 4.4.1.8 | ENSBTAG00000004415 or CTH | 10212249, 629532
HMR_8682 | cystine + 2 GSH <-> 2 cysteine + GSSG | cytosol | - | - | -
HMR_8685 | 3-mercaptolactate + cysteine + NAD+ -> 3-mercaptolactate-cysteine-disulfide + H+ + NADH | cytosol | - | - | -
Formation of Sulfocysteine | cysteine + H+ + sulfite <-> S-Sulfo-L-Cysteine | cytosol | - | - | 2621485
Formation of Homocystine | 2 GSH + L-Homocystine <-> GSSG + 2 homocysteine | cytosol | - | - | 6808450, 24302617
HMR_3917 | 5-methyl-THF + homocysteine -> H+ + methionine + THF | cytosol | 2.1.1.13 | MTR | 7961628, 9013615
HMR_3920 | H2O + homocysteine-thiolactone <-> H+ + homocysteine | cytosol | 3.1.1.2 | PON2 or PON1 or PON3 | 12234471, 11226414
3-Mercaptopyruvate:Cyanide Sulfurtransferase | mercaptopyruvate + sulfite -> pyruvate + thiosulfate | cytosol | 2.8.1.2 | MPST or TST | -
HMR_6518 | hydrogen-cyanide + mercaptopyruvate -> H+ + pyruvate + thiocyanate | cytosol | 2.8.1.2 | MPST or TST | -
HMR_6523 | H+ + H2O2 + thiocyanate <-> H2O + hypothiocyanite | cytosol | 1.11.1.7, 1.2.4.4, 1.8.1.4 | DLD or PRDX6 or BCKDHB or LPO or BCKDHA or ENSBTAG00000031464 or TMEM91 or PXDN | -
HMR_6519 | 3-mercaptolactate + NAD+ <-> H+ + mercaptopyruvate + NADH | cytosol | 1.1.1.27 | LDHC or UEVLD | -
HMR_3922 | CoA + H+ + N-acetyl-L-cystathionine <-> acetyl-CoA + L-cystathionine | mitochondria | 2.3.1.1 | NAGS | 7126172
HMR_5418 | CoA + H+ + N-acetylmethionine <-> acetyl-CoA + methionine | mitochondria | 2.3.1.1 | NAGS | 12594532, 12459178
HMR_5419 | CoA + H+ + N-acetyl-L-cysteine <-> acetyl-CoA + cysteine | mitochondria | 2.3.1.1 | NAGS | 8898873, 7126172
HMR_8684 | AKG + cysteine <-> glutamate + mercaptopyruvate | mitochondria | 2.6.1.1 | GOT2 | -
HMR_8067 | 3-sulfopyruvate + glutamate <-> AKG + L-cysteate | mitochondria | 2.6.1.1, 2.6.1.3 | GOT2 | -
HMR_4072 | DNA + SAM -> DNA-5-methylcytosine + H+ + SAH | cytosol | 2.1.1.37 | (DNMT1 and DNMT3B) or DNMT3L or TRDMT1 or DNMT3A | -
HMR_5381 | PAPS + thioredoxin -> 2 H+ + oxidized thioredoxin + PAP + sulfite | cytosol | - | LOC112446736 or SULT1C4 or ENSBTAG00000050815 | -
HMR_5385 | methylthioribose-1p -> S-methyl-5-thio-D-ribulose-1-phosphate | cytosol | 5.3.1.23 | MRI1 | -
HMR_5386 | S-methyl-5-thio-D-ribulose-1-phosphate -> 2,3-diketo-5-methylthiopentyl-1-phosphate + H2O | cytosol | 4.2.1.109 | APIP | -
Acireductone Synthase | 2,3-diketo-5-methylthiopentyl-1-phosphate + H2O -> 1,2-dihydroxy-5-(methylthio)pent-1-en-3-one + Pi | cytosol | 3.1.3.77 | ENOPH1 | 21749716
HMR_5388 | 1,2-dihydroxy-5-(methylthio)pent-1-en-3-one + O2 -> 3-(methylthio)propionic acid + CO + formate + 2 H+ | cytosol | 1.13.11.53 | ADI1 | -
Acireductone Dixoygenase 1 | 1,2-dihydroxy-5-(methylthio)pent-1-en-3-one + O2 -> 4-methylthio-2-oxobutanoic acid + formate + 2 H+ | cytosol | 1.13.11.54 | ADI1 | 21749716
HMR_6520 | hydrogen-cyanide + thiosulfate <-> H+ + sulfite + thiocyanate | mitochondria | 2.8.1.1 | MPST or TST | 1953758, 9070219
HMR_4189 | H2O + O2 + sulfite -> H2O2 + sulfate | mitochondria | 1.8.3.1 | SUOX | 12763039, 16475804, 17459792
HMR_8062 | dehydroalanine + NADPH + PAPS -> L-cysteate + NADP+ + PAP | cytosol | - | LOC112446736 or SULT1C4 or ENSBTAG00000050815 | -
HMR_8068 | (S)-3-sulfolactate + NAD+ <-> 3-sulfopyruvate + H+ + NADH | cytosol | 1.1.1.37 | MDH1B or MDH1 | -
HMR_8069 | (S)-3-sulfolactate + NAD+ <-> 3-sulfopyruvate + H+ + NADH | mitochondria | 1.1.1.37 | MDH2 | -
HMR_8641 | DNA + SAM -> DNA-5-methylcytosine + H+ + SAH | nucleus | 2.1.1.37 | (DNMT1 and DNMT3B) or DNMT3L or TRDMT1 or DNMT3A | -
HMR_8683 | cystine + H2O -> H+ + NH3 + pyruvate + thiocysteine | cytosol | - | ENSBTAG00000004415 or CTH | -
Hypotaurine Oxidase, Extracellular | O2 + 2 hypotaurine -> 2 taurine | extracellular | - | - | -